Organism: Salvia bowleyana
Source: MapMan bin assignment (PLAZA 5.0)

Genes assigned to this bin (1):
- SalBow7G1245

MapMan bin: Lipid metabolism > lipid degradation > fatty acid degradation > glyoxylate cycle > isocitrate lyase
Identifier: 5.7.3.6.3
Parent bin: Lipid metabolism > lipid degradation > fatty acid degradation > glyoxylate cycle
